# Protein modification > glycosylation > O-linked glycosylation > serine/threonine O-linked glycosylation > O-fucosyltransferase (OFT1)

Organism: Acer truncatum
Source: MapMan bin assignment (PLAZA 5.0)

Genes assigned to this bin (1):
- Atru.chr10.600

Identifier: 18.1.2.2.3
Parent bin: Protein modification > glycosylation > O-linked glycosylation > serine/threonine O-linked glycosylation
